A KEGG organism pathway
Organism: Daucus carota (carrot) (Eukaryotes > Plants > Eudicots > Parsley family)
Projected from a reference pathway through KEGG orthologs, so not all of it need apply to this organism.

[Genes]
  108226270: aladin [K14320]
  108225335: zinc finger CCCH domain-containing protein 16 [K14321]
  108199255: mRNA export factor GLE1 [K18723]
  108219176: DEAD-box ATP-dependent RNA helicase 38 [K18655; EC 5.6.2.7]
  108200833: protein RAE1 [K14298]
  108224973: protein RAE1 [K14298]
  108195994: nuclear pore complex protein NUP98A [K14297]
  108196020: nuclear pore complex protein NUP96 [K14297]
  108196370: nuclear pore complex protein NUP98B isoform X2 [K14297]
  108210876: nuclear pore complex protein NUP98B isoform X1 [K14297]
  108195851: nuclear pore complex protein NUP214 isoform X1 [K14317]
  108210389: nuclear pore complex protein NUP88 [K14318]
  108204723: RAN GTPase-activating protein 1 [K14319]
  108210497: RAN GTPase-activating protein 1 [K14319]
  108193222: SUMO-conjugating enzyme SCE1 [K10577]
  108214726: SUMO-conjugating enzyme SCE1 [K10577]
  108204393: nuclear pore complex protein NUP160 isoform X1 [K14303]
  108204458: nuclear pore complex protein NUP85 [K14304]
  108205643: protein transport protein SEC13 homolog [K14004]
  108210406: protein transport protein SEC13 homolog [K14004]
  108196253: nuclear pore complex protein NUP107 isoform X2 [K14301]
  108223163: nuclear pore complex protein NUP133 [K14300]
  108197477: protein SEH1 [K14299]
  108224841: nuclear pore complex protein NUP43 [K14305]
  108192474: nuclear pore complex protein NUP62 isoform X1 [K14306]
  108227930: nuclear pore complex protein NUP58 isoform X2 [K14307]
  108201843: nuclear pore complex protein NUP54 [K14308]
  108223095: nuclear pore complex protein NUP205 [K14310]
  108227529: uncharacterized protein LOC108227529 isoform X1 [K14311]
  108209065: nuclear pore complex protein NUP155 [K14312]
  108227800: nuclear pore complex protein NUP93A [K14309]
  108220056: nuclear pore complex protein NUP35 [K14313]
  108210468: uncharacterized protein LOC108210468 [K14315]
  108204254: nuclear pore complex protein GP210 [K14314]
  108210104: uncharacterized protein LOC108210104 [K20724]
  108210914: uncharacterized protein LOC108210914 [K20724]
  108218393: nuclear-pore anchor isoform X1 [K09291]
  108195824: importin subunit alpha-2 [K15042]
  108197222: importin subunit alpha-1a-like [K15042]
  108197276: importin subunit alpha isoform X1 [K15042]
  108202626: importin subunit alpha-1a [K15042]
  108204675: importin subunit alpha-2-like [K15042]
  108205020: importin subunit alpha [K15042]
  108207107: importin subunit alpha-1a [K15042]
  108209306: importin subunit alpha-2-like isoform X1 [K15042]
  108210197: importin subunit alpha-2 [K15042]
  108214098: importin subunit alpha-2-like isoform X1 [K15042]
  108214954: importin subunit alpha-9 isoform X1 [K15042]
  108215227: importin subunit alpha [K15042]
  108228108: uncharacterized protein LOC108228108 [K15042]
  108196500: importin subunit beta-1 [K14293]
  108207818: importin subunit beta-1 [K14293]
  108214485: importin subunit beta-1 [K14293]
  108218588: importin subunit beta-1 [K14293]
  108218749: transportin-1 [K18752]
  108227549: transportin-1 [K18752]
  108192243: transportin MOS14 [K15436]
  108204297: transportin MOS14 isoform X2 [K15436]
  108204446: uncharacterized protein LOC108204446 [K20221]
  108203600: uncharacterized protein LOC108203600 [K20222]
  108214234: uncharacterized protein LOC108214234 [K20222]
  108199507: importin beta-like SAD2 [K20223]
  108202666: importin beta-like SAD2 [K20223]
  108204564: importin beta-like SAD2 [K20223]
  108196614: uncharacterized protein LOC108196614 [K20224]
  108223298: uncharacterized protein LOC108223298 isoform X1 [K25201]
  108224607: uncharacterized protein LOC108224607 [K13151]
  108214389: protein EXPORTIN 1A isoform X1 [K14290]
  108227627: protein EXPORTIN 1A [K14290]
  108209307: exportin-2 [K18423]
  108196217: exportin-T [K14288]
  108204227: uncharacterized protein LOC108204227 isoform X1 [K25203]
  108227520: protein HASTY 1 [K14289]
  108219095: uncharacterized protein LOC108219095 [K18460]
  108227796: uncharacterized protein LOC108227796 isoform X1 [K18460]
  108192701: GTP-binding nuclear protein Ran1B isoform X1 [K07936]
  108222729: GTP-binding nuclear protein Ran-3 [K07936]
  108222737: GTP-binding nuclear protein Ran-3 [K07936]
  108208916: elongation factor 1-alpha [K03231]
  108208917: elongation factor 1-alpha [K03231]
  108216749: elongation factor 1-alpha [K03231]
  108218590: elongation factor 1-alpha [K03231]
  108218591: elongation factor 1-alpha [K03231]
  108218754: elongation factor 1-alpha [K03231]
  108222822: elongation factor 1-alpha [K03231]
  108222823: elongation factor 1-alpha [K03231]
  108220482: uncharacterized protein LOC108220482 [K14291]
  108214953: nuclear cap-binding protein subunit 1 [K12882]
  108223923: nuclear cap-binding protein subunit 2 isoform X1 [K12883]
  108205286: uncharacterized protein LOC108205286 [K07562]
  108210227: uncharacterized protein LOC108210227 [K07562]
  108224877: RNA-binding protein Y14A [K12876]
  108200539: protein mago nashi homolog [K12877]
  108217729: protein mago nashi homolog [K12877]
  108199795: eukaryotic initiation factor 4A-3 [K13025; EC 5.6.2.7]
  108204286: uncharacterized protein LOC108204286 isoform X1 [K12875]
  108214537: uncharacterized protein LOC108214537 [K12875]
  108206516: histone deacetylase complex subunit SAP18 [K14324]
  108209174: histone deacetylase complex subunit SAP18 [K14324]
  108215522: serine/arginine-rich splicing factor SR45 isoform X1 [K14325]
  108219682: serine/arginine-rich splicing factor SR45 [K14325]
  108201099: uncharacterized protein LOC108201099 [K13114]
  108197313: THO complex subunit 4B [K12881]
  108209929: THO complex subunit 4A-like [K12881]
  108210000: THO complex subunit 4A [K12881]
  108217274: THO complex subunit 4A [K12881]
  108223287: THO complex subunit 4C isoform X1 [K12881]
  108209079: regulator of nonsense transcripts 1 homolog [K14326; EC 5.6.2.5, 5.6.2.3]
  108209116: regulator of nonsense transcripts 1 homolog [K14326; EC 5.6.2.5, 5.6.2.3]
  108199391: regulator of nonsense transcripts UPF2 [K14327]
  108202952: regulator of nonsense transcripts UPF3 [K14328]
  108208829: regulator of nonsense transcripts UPF3 isoform X2 [K14328]
  108193135: DEAD-box ATP-dependent RNA helicase 15 [K12812; EC 5.6.2.7]
  108209485: DEAD-box ATP-dependent RNA helicase 15 [K12812; EC 5.6.2.7]
  108209114: uncharacterized protein LOC108209114 isoform X1 [K13171]
  108206623: partner of Y14 and mago isoform X1 [K14294]
  108228155: THO complex subunit 1 isoform X2 [K12878]
  108199044: THO complex subunit 2 [K12879]
  108223307: THO complex subunit 5B isoform X1 [K13174]
  108211150: THO complex subunit 6 isoform X3 [K13175]
  108216151: THO complex subunit 7B-like isoform X1 [K13176]
  108220525: THO complex subunit 7B [K13176]
  108215933: THO complex subunit 3 [K12880]

The pathway described above: Nucleocytoplasmic transport - Daucus carota (carrot)
KEGG pathway dcr03013
Class: Genetic Information Processing > Translation
